A KEGG organism pathway
Organism: Methylomicrobium lacus (Prokaryotes > Bacteria > other Gammaproteobacteria > Methylomicrobium)
The steps and any description are KEGG's general ones. This genome's genes are matched to them by orthology.
Only part of this genome's gene assignments is listed here.

Reactions
Hydrogen selenide => Selenophosphoric acid. ATP + Hydrogen selenide + H2O <=> AMP + Selenophosphoric acid + Orthophosphate (R03595, EC 2.7.9.3). Catalysed by selenide, water dikinase: selD (ACEPPP_18775).
Selenate => Adenylyl selenate. ATP + Selenate <=> Diphosphate + Adenylyl selenate (R04929, EC 2.7.7.4). Catalysed by sulfate adenylyltransferase subunit 1: cysN (ACEPPP_15735); sulfate adenylyltransferase subunit 2: cysD (ACEPPP_15745).
Selenohomocysteine => L-Selenomethionine. Selenohomocysteine + 5-Methyltetrahydropteroyltri-L-glutamate <=> L-Selenomethionine + Tetrahydropteroyltri-L-glutamate (R09365, EC 2.1.1.13). Catalysed by 5-methyltetrahydrofolate--homocysteine methyltransferase: metH (ACEPPP_18530).
L-Selenomethionine => Selenomethionyl-tRNA(Met). ATP + L-Selenomethionine + tRNA(Met) <=> AMP + Diphosphate + Selenomethionyl-tRNA(Met) (R04773, EC 6.1.1.10). Catalysed by methionyl-tRNA synthetase: metG (ACEPPP_07100).
Selenite => Hydrogen selenide. Hydrogen selenide + 3 NADP+ + 3 H2O <=> Selenite + 3 NADPH + 5 H+ (R03596, EC 1.8.1.9). Catalysed by thioredoxin reductase (NADPH): trxB (ACEPPP_14310).
Methylselenic acid => Methaneselenol. 2 NADPH + 2 H+ + Methylselenic acid <=> 2 NADP+ + 2 H2O + Methaneselenol (R09372, EC 1.8.1.9). Catalysed by thioredoxin reductase (NADPH): trxB.

This pathway is Selenocompound metabolism - Methylomicrobium lacus.
KEGG pathway mlau00450
Class: Metabolism > Metabolism of other amino acids
